Arginine and proline metabolism in Porphyromonas crevioricanis ATCC 55563
Subsystem of EMBL GEMs Porphyromonas crevioricanis ATCC 55563, a genome-scale metabolic model of Porphyromonas crevioricanis ATCC 55563. It holds 5 reactions and 6 genes.
The model file names no subsystems; reactions are grouped by the subsystem or pathway that their identifiers have in BiGG, VMH, KEGG or MetaCyc, so a group may be only a fragment of its pathway.

- 4-Aminobutanoate + 2-Oxoglutarate -> L-Glutamate + Succinic semialdehyde in the cytosol. 4-aminobutyrate transaminase (EC 2.6.1.19), encoded by WP_023937849.1.
- H+ + NADH + Succinic semialdehyde <-> Gamma-hydroxybutyrate + NAD+ in the cytosol. Gamma-hydroxybutyrate dehydrogenase (NADH) (EC 1.1.1.61), no gene assigned.
- H2O + L-Prolinylglycine -> Glycine + L-Proline in the cytosol. Aminopeptidase (pro-gly), encoded by WP_023936483.1 or WP_023938552.1.
- L-Arginine + H+ -> Agmatine + CO2 in the cytosol. Arginine decarboxylase (EC 4.1.1.19), encoded by WP_023935772.1.
- 2 ATP + L-Glutamine + H2O + Bicarbonate -> 2 ADP + Carbamoyl phosphate + L-Glutamate + 2 H+ + Phosphate in the cytosol. Carbamoyl-phosphate synthase (glutamine-hydrolysing) (EC 6.3.5.5), encoded by WP_023937557.1 or (WP_023937557.1 and WP_023937559.1).